L-serine biosynthesis in Rugamonas apoptosis

Class: Amino-acid biosynthesis. Proteins placed by automatic annotation (unreviewed entries).

Sub-pathway: L-serine from 3-phospho-D-glycerate
Step 2 of 3: phosphoserine transaminase (EC 2.6.1.52). Genes: serC (H3H39_18575, A0A7W2FCI8), serC (H3H39_23435, A0A7W2IMU4)
  O-phospho-L-serine + 2-oxoglutarate = 3-phosphooxypyruvate + L-glutamate [RHEA:14329]
  4-(phosphooxy)-L-threonine + 2-oxoglutarate = (R)-3-hydroxy-2-oxo-4-phosphooxybutanoate + L-glutamate [RHEA:16573]
Step 3 of 3: phosphoserine phosphatase (EC 3.1.3.3). Genes: serB (H3H39_10675, A0A7W2IK88)
  O-phospho-D-serine + H2O = D-serine + phosphate [RHEA:24873]
  O-phospho-L-serine + H2O = L-serine + phosphate [RHEA:21208]
